Organism: Oryza sativa Japonica Group
Source: PlantRegMap

Genes with the motif in their promoter (1370):
ChrSy.fgenesh.gene.6, ChrSy.fgenesh.gene.77, ChrUn.fgenesh.gene.79, KIN4A, KIN7J, LFNR1, LOC_Os01g01010, LOC_Os01g01019, LOC_Os01g01040, LOC_Os01g01460, LOC_Os01g01720, LOC_Os01g02740, LOC_Os01g02760, LOC_Os01g02830, LOC_Os01g02840, LOC_Os01g03620, LOC_Os01g03970, LOC_Os01g04800, LOC_Os01g05100, LOC_Os01g05660, LOC_Os01g05880, LOC_Os01g05940, LOC_Os01g06050, LOC_Os01g07350, LOC_Os01g07880,
LOC_Os01g08180, LOC_Os01g08500, LOC_Os01g09720, LOC_Os01g09750, LOC_Os01g10195, LOC_Os01g10940, LOC_Os01g11370, LOC_Os01g11590, LOC_Os01g11720, LOC_Os01g11730, LOC_Os01g12220, LOC_Os01g12730, LOC_Os01g12800, LOC_Os01g12830, LOC_Os01g12920, LOC_Os01g13700, LOC_Os01g14850, LOC_Os01g15029, LOC_Os01g16260, LOC_Os01g16560, LOC_Os01g17050, LOC_Os01g17440, LOC_Os01g18620, LOC_Os01g18860, LOC_Os01g19130,
LOC_Os01g19410, LOC_Os01g19670, LOC_Os01g19980, LOC_Os01g21210, LOC_Os01g21560, LOC_Os01g21610, LOC_Os01g21690, LOC_Os01g22680, LOC_Os01g23510, LOC_Os01g23800, LOC_Os01g24030, LOC_Os01g24740, LOC_Os01g25650, LOC_Os01g26000, LOC_Os01g27750, LOC_Os01g28000, LOC_Os01g28230, LOC_Os01g28910, LOC_Os01g28940, LOC_Os01g29230, LOC_Os01g29280, LOC_Os01g29300, LOC_Os01g29660, LOC_Os01g31460, LOC_Os01g32310,
LOC_Os01g32864, LOC_Os01g33160, LOC_Os01g33684, LOC_Os01g34310, LOC_Os01g34680, LOC_Os01g35560, LOC_Os01g35720, LOC_Os01g36930, LOC_Os01g36984, LOC_Os01g37130, LOC_Os01g37325, LOC_Os01g37660, LOC_Os01g38330, LOC_Os01g38380, LOC_Os01g38650, LOC_Os01g38660, LOC_Os01g38840, LOC_Os01g39190, LOC_Os01g40320, LOC_Os01g40400, LOC_Os01g40960, LOC_Os01g41040, LOC_Os01g41250, LOC_Os01g41580, LOC_Os01g41820,
LOC_Os01g42590, LOC_Os01g43274, LOC_Os01g43330, LOC_Os01g44320, LOC_Os01g46030, LOC_Os01g46750, LOC_Os01g48390, LOC_Os01g49190, LOC_Os01g49210, LOC_Os01g49770, LOC_Os01g49910, LOC_Os01g50550, LOC_Os01g51220, LOC_Os01g51230, LOC_Os01g51300, LOC_Os01g51480, LOC_Os01g52410, LOC_Os01g52630, LOC_Os01g53040, LOC_Os01g54870, LOC_Os01g55060, LOC_Os01g55830, LOC_Os01g55870, LOC_Os01g57730, LOC_Os01g58870,
LOC_Os01g59610, LOC_Os01g60140, LOC_Os01g60790, LOC_Os01g61020, LOC_Os01g62410, LOC_Os01g62530, LOC_Os01g63090, LOC_Os01g63280, LOC_Os01g63780, LOC_Os01g63790, LOC_Os01g63830, LOC_Os01g64140, LOC_Os01g64949, LOC_Os01g64960, LOC_Os01g65970, LOC_Os01g66090, LOC_Os01g66160, LOC_Os01g66350, LOC_Os01g67240, LOC_Os01g67480, LOC_Os01g67720, LOC_Os01g67730, LOC_Os01g70100, LOC_Os01g70110, LOC_Os01g70570,
LOC_Os01g70830, LOC_Os01g71140, LOC_Os01g71210, LOC_Os01g71250, LOC_Os01g71750, LOC_Os01g71770, LOC_Os01g74020, LOC_Os01g74180, LOC_Os01g74320, LOC_Os02g01060, LOC_Os02g01930, LOC_Os02g02840, LOC_Os02g03610, LOC_Os02g03730, LOC_Os02g03930, LOC_Os02g04130, LOC_Os02g04670, LOC_Os02g05070, LOC_Os02g05130, LOC_Os02g05150, LOC_Os02g05530, LOC_Os02g06380, LOC_Os02g07880, LOC_Os02g08140, LOC_Os02g08540,
LOC_Os02g09050, LOC_Os02g09490, LOC_Os02g10740, LOC_Os02g11050, LOC_Os02g11080, LOC_Os02g11670, LOC_Os02g11990, LOC_Os02g12700, LOC_Os02g12720, LOC_Os02g13170, LOC_Os02g13520, LOC_Os02g14300, LOC_Os02g15160, LOC_Os02g15290, LOC_Os02g16450, LOC_Os02g16460, LOC_Os02g16909, LOC_Os02g17130, LOC_Os02g17550, LOC_Os02g17570, LOC_Os02g17590, LOC_Os02g17970, LOC_Os02g18410, LOC_Os02g18450, LOC_Os02g18630,
LOC_Os02g18770, LOC_Os02g18940, LOC_Os02g19230, LOC_Os02g19420, LOC_Os02g19600, LOC_Os02g19690, LOC_Os02g19970, LOC_Os02g19990, LOC_Os02g20500, LOC_Os02g21290, LOC_Os02g21750, LOC_Os02g22610, LOC_Os02g23930, LOC_Os02g23960, LOC_Os02g24100, LOC_Os02g24570, LOC_Os02g25410, LOC_Os02g26590, LOC_Os02g26670, LOC_Os02g26700, LOC_Os02g26870, LOC_Os02g27150, LOC_Os02g27220, LOC_Os02g28074, LOC_Os02g29380,
LOC_Os02g29860, LOC_Os02g30160, LOC_Os02g31150, LOC_Os02g32040, LOC_Os02g32380, LOC_Os02g32570, LOC_Os02g32690, LOC_Os02g33430, LOC_Os02g33700, LOC_Os02g35000, LOC_Os02g35210, LOC_Os02g35480, LOC_Os02g35580, LOC_Os02g36720, LOC_Os02g36740, LOC_Os02g37960, LOC_Os02g38060, LOC_Os02g38120, LOC_Os02g38860, LOC_Os02g38970, LOC_Os02g39064, LOC_Os02g39200, LOC_Os02g39500, LOC_Os02g39810, LOC_Os02g41650,
LOC_Os02g43020, LOC_Os02g43430, LOC_Os02g43440, LOC_Os02g43594, LOC_Os02g43900, LOC_Os02g44480, LOC_Os02g45130, LOC_Os02g45240, LOC_Os02g45540, LOC_Os02g45670, LOC_Os02g45840, LOC_Os02g46275, LOC_Os02g47110, LOC_Os02g48240, LOC_Os02g48900, LOC_Os02g49260, LOC_Os02g50000, LOC_Os02g50830, LOC_Os02g51270, LOC_Os02g51680, LOC_Os02g52330, LOC_Os02g52490, LOC_Os02g52650, LOC_Os02g52820, LOC_Os02g54700,
LOC_Os02g55230, LOC_Os02g55350, LOC_Os02g55360, LOC_Os02g56110, LOC_Os02g56560, LOC_Os02g56670, LOC_Os02g57100, LOC_Os02g57120, LOC_Os02g57960, LOC_Os02g58080, LOC_Os02g58210, LOC_Os02g58260, LOC_Os02g58350, LOC_Os03g01260, LOC_Os03g01920, LOC_Os03g02370, LOC_Os03g02610, LOC_Os03g04440, LOC_Os03g05370, LOC_Os03g05760, LOC_Os03g06040, LOC_Os03g06280, LOC_Os03g06290, LOC_Os03g06330, LOC_Os03g06674,
LOC_Os03g06680, LOC_Os03g06790, LOC_Os03g07910, LOC_Os03g08080, LOC_Os03g08600, LOC_Os03g09310, LOC_Os03g10290, LOC_Os03g10660, LOC_Os03g11890, LOC_Os03g12860, LOC_Os03g13590, LOC_Os03g14880, LOC_Os03g14900, LOC_Os03g14920, LOC_Os03g15070, LOC_Os03g15310, LOC_Os03g15330, LOC_Os03g15380, LOC_Os03g15390, LOC_Os03g16170, LOC_Os03g17020, LOC_Os03g17350, LOC_Os03g17760, LOC_Os03g19480, LOC_Os03g19600,
LOC_Os03g19980, LOC_Os03g20040, LOC_Os03g22320, LOC_Os03g22720, LOC_Os03g22880, LOC_Os03g23030, LOC_Os03g24710, LOC_Os03g26840, LOC_Os03g26980, LOC_Os03g27080, LOC_Os03g27484, LOC_Os03g27890, LOC_Os03g28250, LOC_Os03g29560, LOC_Os03g29770, LOC_Os03g30790, LOC_Os03g31260, LOC_Os03g32010, LOC_Os03g32170, LOC_Os03g32210, LOC_Os03g32560, LOC_Os03g32636, LOC_Os03g33710, LOC_Os03g33720, LOC_Os03g33900,
LOC_Os03g34170, LOC_Os03g34240, LOC_Os03g35390, LOC_Os03g35580, LOC_Os03g35970, LOC_Os03g36060, LOC_Os03g36140, LOC_Os03g36200, LOC_Os03g36650, LOC_Os03g36700, LOC_Os03g37500, LOC_Os03g38120, LOC_Os03g38170, LOC_Os03g38764, LOC_Os03g39300, LOC_Os03g39629, LOC_Os03g40470, LOC_Os03g40560, LOC_Os03g41640, LOC_Os03g41940, LOC_Os03g42080, LOC_Os03g42284, LOC_Os03g42630, LOC_Os03g42910, LOC_Os03g43330,
LOC_Os03g43374, LOC_Os03g43490, LOC_Os03g43990, LOC_Os03g44400, LOC_Os03g44510, LOC_Os03g44560, LOC_Os03g44670, LOC_Os03g45440, LOC_Os03g45570, LOC_Os03g45590, LOC_Os03g45779, LOC_Os03g47050, LOC_Os03g48180, LOC_Os03g50580, LOC_Os03g50590, LOC_Os03g50970, LOC_Os03g51680, LOC_Os03g51720, LOC_Os03g52030, LOC_Os03g52120, LOC_Os03g52130, LOC_Os03g52630, LOC_Os03g52920, LOC_Os03g53200, LOC_Os03g54900,
LOC_Os03g55290, LOC_Os03g55460, LOC_Os03g56140, LOC_Os03g56190, LOC_Os03g58170, LOC_Os03g58430, LOC_Os03g60390, LOC_Os03g60460, LOC_Os03g60710, LOC_Os03g61340, LOC_Os03g61900, LOC_Os03g63330, LOC_Os03g63630, LOC_Os04g01460, LOC_Os04g01470, LOC_Os04g01480, LOC_Os04g01850, LOC_Os04g02110, LOC_Os04g02650, LOC_Os04g03530, LOC_Os04g03600, LOC_Os04g04930, LOC_Os04g04940, LOC_Os04g05380, LOC_Os04g05440,
LOC_Os04g06550, LOC_Os04g06870, LOC_Os04g07130, LOC_Os04g07260, LOC_Os04g07630, LOC_Os04g08010, LOC_Os04g08800, LOC_Os04g10140, LOC_Os04g10300, LOC_Os04g11080, LOC_Os04g11090, LOC_Os04g11130, LOC_Os04g11220, LOC_Os04g11570, LOC_Os04g12050, LOC_Os04g13350, LOC_Os04g15560, LOC_Os04g16690, LOC_Os04g17050, LOC_Os04g17300, LOC_Os04g17720, LOC_Os04g18020, LOC_Os04g19510, LOC_Os04g19820, LOC_Os04g20280,
LOC_Os04g20320, LOC_Os04g20749, LOC_Os04g22020, LOC_Os04g22030, LOC_Os04g22330, LOC_Os04g22490, LOC_Os04g22690, LOC_Os04g22960, LOC_Os04g24390, LOC_Os04g24804, LOC_Os04g25290, LOC_Os04g25470, LOC_Os04g25720, LOC_Os04g25890, LOC_Os04g26880, LOC_Os04g26890, LOC_Os04g26910, LOC_Os04g26960, LOC_Os04g27620, LOC_Os04g27630, LOC_Os04g27800, LOC_Os04g28000, LOC_Os04g28030, LOC_Os04g28180, LOC_Os04g28220,
LOC_Os04g28560, LOC_Os04g29350, LOC_Os04g29840, LOC_Os04g29990, LOC_Os04g31020, LOC_Os04g31430, LOC_Os04g32050, LOC_Os04g32280, LOC_Os04g32580, LOC_Os04g32590, LOC_Os04g32790, LOC_Os04g32880, LOC_Os04g33370, LOC_Os04g35550, LOC_Os04g35790, LOC_Os04g35890, LOC_Os04g35930, LOC_Os04g36840, LOC_Os04g38042, LOC_Os04g38700, LOC_Os04g39140, LOC_Os04g39270, LOC_Os04g39880, LOC_Os04g39960, LOC_Os04g42220,
LOC_Os04g42750, LOC_Os04g42840, LOC_Os04g43670, LOC_Os04g44110, LOC_Os04g45320, LOC_Os04g45720, LOC_Os04g45780, LOC_Os04g45790, LOC_Os04g45920, LOC_Os04g45990, LOC_Os04g46800, LOC_Os04g47270, LOC_Os04g47590, LOC_Os04g47870, LOC_Os04g47920, LOC_Os04g48375, LOC_Os04g48800, LOC_Os04g49270, LOC_Os04g49280, LOC_Os04g49394, LOC_Os04g49570, LOC_Os04g50172, LOC_Os04g50930, LOC_Os04g51020, LOC_Os04g51460,
LOC_Os04g51970, LOC_Os04g52060, LOC_Os04g55220, LOC_Os04g55840, LOC_Os04g56060, LOC_Os04g56140, LOC_Os04g56700, LOC_Os04g56730, LOC_Os04g57730, LOC_Os04g57830, LOC_Os04g58110, LOC_Os04g58130, LOC_Os04g58530, LOC_Os04g58880, LOC_Os04g59130, LOC_Os04g59620, LOC_Os05g01030, LOC_Os05g01110, LOC_Os05g01540, LOC_Os05g02020, LOC_Os05g02240, LOC_Os05g02450, LOC_Os05g02500, LOC_Os05g02990, LOC_Os05g03320,
LOC_Os05g03390, LOC_Os05g03630, LOC_Os05g03640, LOC_Os05g03760, LOC_Os05g03840, LOC_Os05g04360, LOC_Os05g04530, LOC_Os05g04960, LOC_Os05g05354, LOC_Os05g05620, LOC_Os05g05650, LOC_Os05g05710, LOC_Os05g06370, LOC_Os05g06399, LOC_Os05g06530, LOC_Os05g06570, LOC_Os05g06990, LOC_Os05g07020, LOC_Os05g07720, LOC_Os05g07840, LOC_Os05g08570, LOC_Os05g08640, LOC_Os05g08790, LOC_Os05g09030, LOC_Os05g09728,
LOC_Os05g10260, LOC_Os05g10360, LOC_Os05g11040, LOC_Os05g11990, LOC_Os05g12094, LOC_Os05g12710, LOC_Os05g12720, LOC_Os05g13790, LOC_Os05g13910, LOC_Os05g14510, LOC_Os05g14590, LOC_Os05g14670, LOC_Os05g15310, LOC_Os05g15770, LOC_Os05g16180, LOC_Os05g16450, LOC_Os05g16640, LOC_Os05g16690, LOC_Os05g16740, LOC_Os05g17380, LOC_Os05g18840, LOC_Os05g19990, LOC_Os05g20150, LOC_Os05g20954, LOC_Os05g21180,
LOC_Os05g22390, LOC_Os05g22640, LOC_Os05g23130, LOC_Os05g25075, LOC_Os05g25080, LOC_Os05g25400, LOC_Os05g25430, LOC_Os05g25630, LOC_Os05g25784, LOC_Os05g27360, LOC_Os05g27370, LOC_Os05g27400, LOC_Os05g27540, LOC_Os05g27720, LOC_Os05g27960, LOC_Os05g28450, LOC_Os05g29110, LOC_Os05g29735, LOC_Os05g30190, LOC_Os05g30420, LOC_Os05g30810, LOC_Os05g30960, LOC_Os05g31810, LOC_Os05g32090, LOC_Os05g32740,
LOC_Os05g33000, LOC_Os05g33610, LOC_Os05g34600, LOC_Os05g35290, LOC_Os05g36120, LOC_Os05g37200, LOC_Os05g37840, LOC_Os05g38160, LOC_Os05g38250, LOC_Os05g39240, LOC_Os05g39610, LOC_Os05g40330, LOC_Os05g40550, LOC_Os05g40560, LOC_Os05g40570, LOC_Os05g40910, LOC_Os05g41795, LOC_Os05g42140, LOC_Os05g42444, LOC_Os05g42448, LOC_Os05g44110, LOC_Os05g44330, LOC_Os05g44550, LOC_Os05g44600, LOC_Os05g45820,
LOC_Os05g48060, LOC_Os05g48489, LOC_Os05g48980, LOC_Os05g49000, LOC_Os05g49100, LOC_Os05g49800, LOC_Os05g50150, LOC_Os05g50180, LOC_Os05g50390, LOC_Os05g50720, LOC_Os05g50900, LOC_Os05g51380, LOC_Os06g01960, LOC_Os06g02270, LOC_Os06g02304, LOC_Os06g02400, LOC_Os06g02590, LOC_Os06g03460, LOC_Os06g03820, LOC_Os06g04070, LOC_Os06g04590, LOC_Os06g04910, LOC_Os06g05480, LOC_Os06g05800, LOC_Os06g06670,
LOC_Os06g06780, LOC_Os06g07560, LOC_Os06g08100, LOC_Os06g08710, LOC_Os06g08730, LOC_Os06g10520, LOC_Os06g13290, LOC_Os06g13520, LOC_Os06g13860, LOC_Os06g13990, LOC_Os06g14040, LOC_Os06g14800, LOC_Os06g15360, LOC_Os06g15630, LOC_Os06g16020, LOC_Os06g16210, LOC_Os06g16810, LOC_Os06g16840, LOC_Os06g19490, LOC_Os06g19854, LOC_Os06g20430, LOC_Os06g20550, LOC_Os06g20710, LOC_Os06g20820, LOC_Os06g20840,
LOC_Os06g21830, LOC_Os06g21990, LOC_Os06g22320, LOC_Os06g22500, LOC_Os06g24420, LOC_Os06g24570, LOC_Os06g26030, LOC_Os06g26060, LOC_Os06g26100, LOC_Os06g26150, LOC_Os06g27670, LOC_Os06g27880, LOC_Os06g28260, LOC_Os06g28310, LOC_Os06g28430, LOC_Os06g28900, LOC_Os06g29280, LOC_Os06g29710, LOC_Os06g29880, LOC_Os06g29930, LOC_Os06g30530, LOC_Os06g31710, LOC_Os06g32660, LOC_Os06g32740, LOC_Os06g33320,
LOC_Os06g34080, LOC_Os06g34260, LOC_Os06g34360, LOC_Os06g34460, LOC_Os06g34680, LOC_Os06g35574, LOC_Os06g35760, LOC_Os06g36020, LOC_Os06g36080, LOC_Os06g36170, LOC_Os06g36330, LOC_Os06g37620, LOC_Os06g37670, LOC_Os06g37710, LOC_Os06g37944, LOC_Os06g38940, LOC_Os06g38970, LOC_Os06g39150, LOC_Os06g39520, LOC_Os06g39790, LOC_Os06g40110, LOC_Os06g40490, LOC_Os06g40640, LOC_Os06g41150, LOC_Os06g41200,
LOC_Os06g42630, LOC_Os06g44000, LOC_Os06g44180, LOC_Os06g44190, LOC_Os06g44275, LOC_Os06g45160, LOC_Os06g45840, LOC_Os06g46000, LOC_Os06g46180, LOC_Os06g46700, LOC_Os06g46970, LOC_Os06g47260, LOC_Os06g47430, LOC_Os06g49440, LOC_Os06g49450, LOC_Os06g49780, LOC_Os06g50100, LOC_Os06g50110, LOC_Os06g50200, LOC_Os06g50930, LOC_Os06g51110, LOC_Os06g51210, LOC_Os07g01020, LOC_Os07g01300, LOC_Os07g01320,
LOC_Os07g01660, LOC_Os07g01670, LOC_Os07g01990, LOC_Os07g02840, LOC_Os07g02950, LOC_Os07g03730, LOC_Os07g04020, LOC_Os07g04650, LOC_Os07g05490, LOC_Os07g05520, LOC_Os07g05620, LOC_Os07g06760, LOC_Os07g07540, LOC_Os07g07620, LOC_Os07g07890, LOC_Os07g08920, LOC_Os07g09050, LOC_Os07g09330, LOC_Os07g09384, LOC_Os07g09510, LOC_Os07g10500, LOC_Os07g10700, LOC_Os07g10750, LOC_Os07g11000, LOC_Os07g11260,
LOC_Os07g11480, LOC_Os07g11680, LOC_Os07g11780, LOC_Os07g12510, LOC_Os07g12540, LOC_Os07g12880, LOC_Os07g12980, LOC_Os07g13160, LOC_Os07g14060, LOC_Os07g14100, LOC_Os07g14340, LOC_Os07g14440, LOC_Os07g14650, LOC_Os07g15030, LOC_Os07g15959, LOC_Os07g16330, LOC_Os07g16610, LOC_Os07g16810, LOC_Os07g17320, LOC_Os07g17330, LOC_Os07g17870, LOC_Os07g18240, LOC_Os07g18630, LOC_Os07g20590, LOC_Os07g20950,
LOC_Os07g22310, LOC_Os07g22330, LOC_Os07g22360, LOC_Os07g22620, LOC_Os07g22920, LOC_Os07g23790, LOC_Os07g24080, LOC_Os07g25280, LOC_Os07g25540, LOC_Os07g25800, LOC_Os07g26110, LOC_Os07g26370, LOC_Os07g26440, LOC_Os07g26780, LOC_Os07g26820, LOC_Os07g27300, LOC_Os07g27960, LOC_Os07g29190, LOC_Os07g29280, LOC_Os07g29700, LOC_Os07g30760, LOC_Os07g30850, LOC_Os07g31244, LOC_Os07g32120, LOC_Os07g32150,
LOC_Os07g32390, LOC_Os07g33240, LOC_Os07g33340, LOC_Os07g33780, LOC_Os07g33910, LOC_Os07g33915, LOC_Os07g33954, LOC_Os07g34020, LOC_Os07g34440, LOC_Os07g35140, LOC_Os07g36780, LOC_Os07g36950, LOC_Os07g38570, LOC_Os07g38780, LOC_Os07g38950, LOC_Os07g39690, LOC_Os07g40740, LOC_Os07g40850, LOC_Os07g40870, LOC_Os07g41220, LOC_Os07g41740, LOC_Os07g43070, LOC_Os07g43780, LOC_Os07g43990, LOC_Os07g44050,
LOC_Os07g44820, LOC_Os07g44950, LOC_Os07g44980, LOC_Os07g45060, LOC_Os07g45670, LOC_Os07g46360, LOC_Os07g47580, LOC_Os07g47920, LOC_Os07g48260, LOC_Os07g48340, LOC_Os08g01740, LOC_Os08g01950, LOC_Os08g02540, LOC_Os08g02810, LOC_Os08g03190, LOC_Os08g03670, LOC_Os08g03682, LOC_Os08g03840, LOC_Os08g03910, LOC_Os08g04780, LOC_Os08g04790, LOC_Os08g05440, LOC_Os08g05650, LOC_Os08g06100, LOC_Os08g06110,
LOC_Os08g06540, LOC_Os08g06810, LOC_Os08g07240, LOC_Os08g08000, LOC_Os08g08330, LOC_Os08g08420, LOC_Os08g08860, LOC_Os08g08890, LOC_Os08g08910, LOC_Os08g09240, LOC_Os08g09380, LOC_Os08g09480, LOC_Os08g09700, LOC_Os08g10070, LOC_Os08g10360, LOC_Os08g10380, LOC_Os08g10390, LOC_Os08g10470, LOC_Os08g11920, LOC_Os08g12330, LOC_Os08g12580, LOC_Os08g12810, LOC_Os08g13050, LOC_Os08g13170, LOC_Os08g13190,
LOC_Os08g13280, LOC_Os08g13350, LOC_Os08g13500, LOC_Os08g13720, LOC_Os08g13800, LOC_Os08g14195, LOC_Os08g14260, LOC_Os08g14620, LOC_Os08g15306, LOC_Os08g15700, LOC_Os08g16280, LOC_Os08g17010, LOC_Os08g17140, LOC_Os08g17820, LOC_Os08g17860, LOC_Os08g20982, LOC_Os08g21760, LOC_Os08g21920, LOC_Os08g21990, LOC_Os08g22012, LOC_Os08g22036, LOC_Os08g22054, LOC_Os08g22310, LOC_Os08g22330, LOC_Os08g22650,
LOC_Os08g23010, LOC_Os08g23020, LOC_Os08g23040, LOC_Os08g24000, LOC_Os08g24060, LOC_Os08g24790, LOC_Os08g25100, LOC_Os08g25640, LOC_Os08g25660, LOC_Os08g25870, LOC_Os08g27560, LOC_Os08g27759, LOC_Os08g28070, LOC_Os08g28510, LOC_Os08g28780, LOC_Os08g28810, LOC_Os08g28820, LOC_Os08g29380, LOC_Os08g30200, LOC_Os08g30990, LOC_Os08g31090, LOC_Os08g32420, LOC_Os08g32520, LOC_Os08g33110, LOC_Os08g33330,
LOC_Os08g34500, LOC_Os08g34640, LOC_Os08g34650, LOC_Os08g35070, LOC_Os08g35080, LOC_Os08g35210, LOC_Os08g36910, LOC_Os08g37580, LOC_Os08g37790, LOC_Os08g38420, LOC_Os08g38730, LOC_Os08g38850, LOC_Os08g39010, LOC_Os08g39970, LOC_Os08g40420, LOC_Os08g40490, LOC_Os08g41540, LOC_Os08g41870, LOC_Os08g42060, LOC_Os08g42410, LOC_Os08g42480, LOC_Os08g43320, LOC_Os08g44410, LOC_Os08g44850, LOC_Os08g45010,
LOC_Os09g01400, LOC_Os09g01720, LOC_Os09g02470, LOC_Os09g02750, LOC_Os09g02950, LOC_Os09g03080, LOC_Os09g03620, LOC_Os09g04090, LOC_Os09g04430, LOC_Os09g04580, LOC_Os09g06330, LOC_Os09g06400, LOC_Os09g07480, LOC_Os09g08510, LOC_Os09g09380, LOC_Os09g09430, LOC_Os09g09560, LOC_Os09g10240, LOC_Os09g10350, LOC_Os09g10610, LOC_Os09g11790, LOC_Os09g11840, LOC_Os09g11970, LOC_Os09g12110, LOC_Os09g12200,
LOC_Os09g12500, LOC_Os09g12700, LOC_Os09g12710, LOC_Os09g14170, LOC_Os09g14460, LOC_Os09g14620, LOC_Os09g15840, LOC_Os09g16080, LOC_Os09g16860, LOC_Os09g17740, LOC_Os09g17770, LOC_Os09g18240, LOC_Os09g18620, LOC_Os09g19170, LOC_Os09g20020, LOC_Os09g20330, LOC_Os09g20900, LOC_Os09g20980, LOC_Os09g22230, LOC_Os09g22310, LOC_Os09g23160, LOC_Os09g23310, LOC_Os09g23540, LOC_Os09g24220, LOC_Os09g25170,
LOC_Os09g25360, LOC_Os09g25600, LOC_Os09g25970, LOC_Os09g26590, LOC_Os09g27530, LOC_Os09g27670, LOC_Os09g27950, LOC_Os09g28190, LOC_Os09g28950, LOC_Os09g30502, LOC_Os09g31360, LOC_Os09g32095, LOC_Os09g32690, LOC_Os09g32820, LOC_Os09g34040, LOC_Os09g35710, LOC_Os09g36220, LOC_Os09g36800, LOC_Os09g36890, LOC_Os09g37070, LOC_Os09g37810, LOC_Os09g38550, LOC_Os09g39570, LOC_Os09g39910, LOC_Os10g01560,
LOC_Os10g02100, LOC_Os10g02970, LOC_Os10g03200, LOC_Os10g04700, LOC_Os10g05150, LOC_Os10g05380, LOC_Os10g05660, LOC_Os10g06680, LOC_Os10g07004, LOC_Os10g07978, LOC_Os10g08011, LOC_Os10g08070, LOC_Os10g09150, LOC_Os10g09160, LOC_Os10g09770, LOC_Os10g10030, LOC_Os10g10190, LOC_Os10g10310, LOC_Os10g10640, LOC_Os10g11430, LOC_Os10g12610, LOC_Os10g13610, LOC_Os10g13620, LOC_Os10g14795, LOC_Os10g14840,
LOC_Os10g16450, LOC_Os10g17020, LOC_Os10g17100, LOC_Os10g17280, LOC_Os10g17290, LOC_Os10g17430, LOC_Os10g17520, LOC_Os10g17590, LOC_Os10g17610, LOC_Os10g17640, LOC_Os10g18090, LOC_Os10g18260, LOC_Os10g19330, LOC_Os10g19910, LOC_Os10g20460, LOC_Os10g21100, LOC_Os10g21314, LOC_Os10g22270, LOC_Os10g22960, LOC_Os10g24110, LOC_Os10g24120, LOC_Os10g25130, LOC_Os10g26164, LOC_Os10g26180, LOC_Os10g26460,
LOC_Os10g27040, LOC_Os10g28050, LOC_Os10g28420, LOC_Os10g28580, LOC_Os10g28710, LOC_Os10g30580, LOC_Os10g31000, LOC_Os10g31060, LOC_Os10g31850, LOC_Os10g32700, LOC_Os10g33070, LOC_Os10g33190, LOC_Os10g33330, LOC_Os10g33420, LOC_Os10g33954, LOC_Os10g34940, LOC_Os10g35190, LOC_Os10g37120, LOC_Os10g37500, LOC_Os10g37680, LOC_Os10g38070, LOC_Os10g38730, LOC_Os10g38790, LOC_Os10g38860, LOC_Os10g40600,
LOC_Os10g40680, LOC_Os10g41130, LOC_Os10g41230, LOC_Os10g41460, LOC_Os10g42910, LOC_Os11g01200, LOC_Os11g01410, LOC_Os11g01480, LOC_Os11g01950, LOC_Os11g02440, LOC_Os11g02840, LOC_Os11g02850, LOC_Os11g04340, LOC_Os11g04360, LOC_Os11g05440, LOC_Os11g05940, LOC_Os11g06200, LOC_Os11g06230, LOC_Os11g07225, LOC_Os11g09160, LOC_Os11g10030, LOC_Os11g10400, LOC_Os11g10710, LOC_Os11g10820, LOC_Os11g11400,
LOC_Os11g11530, LOC_Os11g12120, LOC_Os11g13770, LOC_Os11g13870, LOC_Os11g14090, LOC_Os11g14520, LOC_Os11g15170, LOC_Os11g15200, LOC_Os11g16910, LOC_Os11g17600, LOC_Os11g18410, LOC_Os11g18680, LOC_Os11g18740, LOC_Os11g18860, LOC_Os11g18947, LOC_Os11g19020, LOC_Os11g19520, LOC_Os11g20440, LOC_Os11g22150, LOC_Os11g22180, LOC_Os11g22342, LOC_Os11g22404, LOC_Os11g23030, LOC_Os11g23910, LOC_Os11g24070,
LOC_Os11g24520, LOC_Os11g24990, LOC_Os11g25020, LOC_Os11g25050, LOC_Os11g25220, LOC_Os11g25740, LOC_Os11g26090, LOC_Os11g26190, LOC_Os11g26340, LOC_Os11g26710, LOC_Os11g27140, LOC_Os11g27760, LOC_Os11g28230, LOC_Os11g28400, LOC_Os11g28670, LOC_Os11g29180, LOC_Os11g29340, LOC_Os11g29780, LOC_Os11g29880, LOC_Os11g30180, LOC_Os11g30410, LOC_Os11g30970, LOC_Os11g30990, LOC_Os11g31310, LOC_Os11g32010,
LOC_Os11g32020, LOC_Os11g32030, LOC_Os11g32070, LOC_Os11g32640, LOC_Os11g33120, LOC_Os11g33134, LOC_Os11g34440, LOC_Os11g34450, LOC_Os11g34860, LOC_Os11g35440, LOC_Os11g35800, LOC_Os11g36719, LOC_Os11g36860, LOC_Os11g37010, LOC_Os11g37200, LOC_Os11g37490, LOC_Os11g37940, LOC_Os11g38020, LOC_Os11g38080, LOC_Os11g38630, LOC_Os11g39670, LOC_Os11g40340, LOC_Os11g40520, LOC_Os11g40720, LOC_Os11g41160,
LOC_Os11g41390, LOC_Os11g41450, LOC_Os11g42880, LOC_Os11g45110, LOC_Os11g45540, LOC_Os11g46100, LOC_Os11g47260, LOC_Os11g47360, LOC_Os11g47580, LOC_Os11g47930, LOC_Os12g01290, LOC_Os12g01480, LOC_Os12g01490, LOC_Os12g01750, LOC_Os12g01770, LOC_Os12g02660, LOC_Os12g02830, LOC_Os12g03540, LOC_Os12g03670, LOC_Os12g04030, LOC_Os12g04150, LOC_Os12g05060, LOC_Os12g05580, LOC_Os12g05709, LOC_Os12g05760,
LOC_Os12g08200, LOC_Os12g08460, LOC_Os12g09570, LOC_Os12g09990, LOC_Os12g10180, LOC_Os12g10530, LOC_Os12g10600, LOC_Os12g10680, LOC_Os12g10910, LOC_Os12g11060, LOC_Os12g12110, LOC_Os12g12880, LOC_Os12g13160, LOC_Os12g13280, LOC_Os12g14310, LOC_Os12g14510, LOC_Os12g14930, LOC_Os12g15160, LOC_Os12g15330, LOC_Os12g15800, LOC_Os12g16150, LOC_Os12g16180, LOC_Os12g16420, LOC_Os12g16720, LOC_Os12g17070,
LOC_Os12g17160, LOC_Os12g17230, LOC_Os12g17640, LOC_Os12g17880, LOC_Os12g18350, LOC_Os12g18830, LOC_Os12g20030, LOC_Os12g20040, LOC_Os12g21740, LOC_Os12g21940, LOC_Os12g22190, LOC_Os12g22320, LOC_Os12g22489, LOC_Os12g22960, LOC_Os12g22980, LOC_Os12g23260, LOC_Os12g23490, LOC_Os12g23540, LOC_Os12g23810, LOC_Os12g23990, LOC_Os12g24100, LOC_Os12g24530, LOC_Os12g25220, LOC_Os12g25510, LOC_Os12g25830,
LOC_Os12g26160, LOC_Os12g26260, LOC_Os12g26510, LOC_Os12g26540, LOC_Os12g28720, LOC_Os12g28770, LOC_Os12g28830, LOC_Os12g29290, LOC_Os12g29605, LOC_Os12g29740, LOC_Os12g29760, LOC_Os12g29830, LOC_Os12g30940, LOC_Os12g31540, LOC_Os12g31620, LOC_Os12g31630, LOC_Os12g32190, LOC_Os12g32620, LOC_Os12g33510, LOC_Os12g33580, LOC_Os12g34710, LOC_Os12g35030, LOC_Os12g36170, LOC_Os12g36450, LOC_Os12g36640,
LOC_Os12g36680, LOC_Os12g36735, LOC_Os12g36870, LOC_Os12g37060, LOC_Os12g37650, LOC_Os12g37870, LOC_Os12g38110, LOC_Os12g38830, LOC_Os12g39250, LOC_Os12g39260, LOC_Os12g39630, LOC_Os12g40260, LOC_Os12g40710, LOC_Os12g41050, LOC_Os12g41930, LOC_Os12g42820, LOC_Os12g43020, LOC_Os12g43150, SPO11-1, TAC1

Regulon: LOC_Os12g03150 targets
